O-Antigen repeat unit biosynthesis - Serratia odorifera
KEGG pathway sof00542
Organism: Serratia odorifera (Prokaryotes > Bacteria > Enterobacteria > Serratia)
Genes are placed on KEGG's reference pathway by orthology. The organism may not use every step.
Class: Metabolism > Glycan biosynthesis and metabolism

O-antigen is a repetitive glycan polymer synthesized as the most variable part in the lipopolysaccharide (LPS) biosynthesis (map00541). Structural diversity of O-antigen repeat units results from genetic diversity as summarized here for completely sequenced Escherichia coli genomes, many of which are for pathogenic strains.

Genes:
wecA_1 (NCTC11214_01907): Undecaprenyl-phosphate alpha-N-acetylglucosaminyl 1-phosphate transferase [K02851; EC 2.7.8.33, 2.7.8.35]
wecA_2 (NCTC11214_03912): Undecaprenyl-phosphate alpha-N-acetylglucosaminyl 1-phosphate transferase [K02851; EC 2.7.8.33, 2.7.8.35]
